A KEGG organism pathway
Organism: Methanobrevibacter ruminantium (Prokaryotes > Archaea > Methanobacteriota > Methanobrevibacter)
Genes are placed on KEGG's reference pathway by orthology. The organism may not use every step.

Reactions:
* Tetrahydrofolate <=> 5,10-Methylenetetrahydrofolate. 5,10-Methylenetetrahydrofolate + Glycine + H2O <=> Tetrahydrofolate + L-Serine (R00945, EC 2.1.2.1). Catalysed by glycine hydroxymethyltransferase: glyA (mru_0122).
* 5,10-Methylenetetrahydrofolate <=> Dihydrofolate. dUMP + 5,10-Methylenetetrahydrofolate <=> Dihydrofolate + dTMP (R02101, EC 2.1.1.45). Catalysed by thymidylate synthase: thyA (mru_2105).
* Folinic acid => 5,10-Methenyltetrahydrofolate. ATP + Folinic acid + H+ <=> ADP + Orthophosphate + 5,10-Methenyltetrahydrofolate (R02301, EC 6.3.3.2). Catalysed by 5-formyltetrahydrofolate cyclo-ligase: mru_0734.

The pathway described above: One carbon pool by folate - Methanobrevibacter ruminantium
KEGG pathway mru00670
Class: Metabolism > Metabolism of cofactors and vitamins
